Urate degradation in Actinopolyspora xinjiangensis

Class: Purine metabolism. Proteins placed by automatic annotation (unreviewed entries).

Sub-pathway: (S)-allantoin from urate
Step 1 of 3: factor independent urate hydroxylase (EC 1.7.3.3). Genes: SAMN04487905_102105 (A0A1H0Q6F3)
  urate + O2 + H2O = 5-hydroxyisourate + H2O2 [RHEA:21368]
